L-methionine biosynthesis via de novo pathway in Mucinivorans hirudinis

Class: Amino-acid biosynthesis. Proteins placed by automatic annotation (unreviewed entries).

Sub-pathway: L-homoserine from L-aspartate
Step 1 of 3: aspartate kinase (EC 2.7.2.4). Genes: BN938_1165 (A0A060R7L2)
  L-aspartate + ATP = 4-phospho-L-aspartate + ADP [RHEA:23776]
Step 1 of 3: aspartate kinase (EC 2.7.2.4); homoserine dehydrogenase (EC 1.1.1.3). Genes: BN938_1530 (A0A060R896)
  L-aspartate + ATP = 4-phospho-L-aspartate + ADP [RHEA:23776]
  L-homoserine + NAD(+) = L-aspartate 4-semialdehyde + NADH + H(+) [RHEA:15757]
  L-homoserine + NADP(+) = L-aspartate 4-semialdehyde + NADPH + H(+) [RHEA:15761]
Step 2 of 3: aspartate-semialdehyde dehydrogenase (EC 1.2.1.11). Genes: asd (BN938_0999, A0A060R7D9)
  L-aspartate 4-semialdehyde + phosphate + NADP(+) = 4-phospho-L-aspartate + NADPH + H(+) [RHEA:24284]

Sub-pathway: L-methionine from L-homocysteine (MetH route)
Step 1 of 1: methionine synthase (EC 2.1.1.13). Genes: BN938_2851 (A0A060RBG1)
  (6S)-5-methyl-5,6,7,8-tetrahydrofolate + L-homocysteine = (6S)-5,6,7,8-tetrahydrofolate + L-methionine [RHEA:11172]

Sub-pathway: O-acetyl-L-homoserine from L-homoserine
Step 1 of 1: homoserine O-acetyltransferase (EC 2.3.1.31). Genes: metXA (BN938_1459, A0A060R814)
  L-homoserine + acetyl-CoA = O-acetyl-L-homoserine + CoA [RHEA:13701]
